Lipid metabolism > sphingolipid biosynthesis > glycosylinositol phosphorylceramide (GIPC) biosynthesis > GIPC mannosyltransferase (GMT1)
Oryza sativa ssp. japonica, MapMan bin assignment (PLAZA 5.0)

Identifier: 5.4.14.3
Parent bin: Lipid metabolism > sphingolipid biosynthesis > glycosylinositol phosphorylceramide (GIPC) biosynthesis

Genes assigned to this bin (1):
- LOC9267681 (glycosylinositol phosphorylceramide mannosyl transferase 1)
